L-valine degradation in Rhodococcus oxybenzonivorans

Class: Amino-acid degradation. Proteins placed by automatic annotation (unreviewed entries).

Member: 3-hydroxyisobutyrate dehydrogenase (EC 1.1.1.31). Genes: CBI38_01020 (A0A2S2BP15)
  3-hydroxy-2-methylpropanoate + NAD(+) = 2-methyl-3-oxopropanoate + NADH + H(+) [RHEA:17681]
